Siroheme biosynthesis in Shewanella mangrovi

Class: Porphyrin-containing compound metabolism. Proteins placed by automatic annotation (unreviewed entries).

Sub-pathway: sirohydrochlorin from precorrin-2
Step 1 of 1: precorrin-2 dehydrogenase (EC 1.3.1.76). Genes: HR45_12085 (A0A094JB47)
  precorrin-2 + NAD(+) = sirohydrochlorin + NADH + 2 H(+) [RHEA:15613]

Not placed at a step:
Other members. Genes: HR45_01470 (A0A094JGL2), HR45_05195 (A0A094JHX9)
